Organism: Litoreibacter meonggei. Proteins placed by automatic annotation (unreviewed entries).

Sub-pathway: L-cysteine from L-serine
Step 1 of 2: serine O-acetyltransferase (EC 2.3.1.30). Genes: BCF46_0201 (A0A497WTL1)
  L-serine + acetyl-CoA = O-acetyl-L-serine + CoA [RHEA:24560]

Pathway: L-cysteine biosynthesis (amino-acid biosynthesis) in Litoreibacter meonggei.
